Organism: Cardamine hirsuta
Source: MapMan bin assignment (PLAZA 5.0)

Genes assigned to this bin (1):
- CARHR182880

MapMan bin: Coenzyme metabolism > coenzyme A biosynthesis > pantothenate biosynthesis > pantoate:beta-alanine ligase
Identifier: 7.4.1.2
Parent bin: Coenzyme metabolism > coenzyme A biosynthesis > pantothenate biosynthesis
